MapMan bin: RNA processing > organelle machinery > pre-mRNA splicing > mitochondrial RNA splicing > group-II intron splicing > splicing factor (WTF9)
Species: Sorghum bicolor
Database: MapMan bin assignment (PLAZA 5.0)
Identifier: 16.11.4.2.1.7
Parent bin: RNA processing > organelle machinery > pre-mRNA splicing > mitochondrial RNA splicing > group-II intron splicing

Genes assigned to this bin (1):
- LOC8084142 (protein ROOT PRIMORDIUM DEFECTIVE 1)
